One subsystem of EMBL GEMs Deinococcus misasensis DSM 22328, a genome-scale metabolic model of Deinococcus misasensis DSM 22328: 3 reactions and 3 genes.
The model file names no subsystems; reactions are grouped by the subsystem or pathway that their identifiers have in BiGG, VMH, KEGG or MetaCyc, so a group may be only a fragment of its pathway.

1. Glycine C acetyltransferase  irreversible, EC 2.3.1.37
   L-2-Amino-3-oxobutanoate + CoA → Acetyl-CoA + Glycine  (cytosol)
   Genes: WP_034337514.1

2. L-allo-Threonine Aldolase, EC 4.1.2.5
   L-Allo-threonine → Acetaldehyde + Glycine  (cytosol)
   Genes: WP_034339183.1 or WP_034342141.1

3. Threonine aldolase, EC 4.1.2.5
   L-Threonine → Acetaldehyde + Glycine  (cytosol)
   Genes: WP_034339183.1 or WP_034342141.1

Genes: WP_034337514.1, WP_034339183.1, WP_034342141.1

Subsystem: Glycine, serine, alanine, and threonine metabolism